Phytoene biosynthesis in Drepanopeziza brunnea f. sp. 'multigermtubi' MB_m1

Class: Carotenoid biosynthesis. Proteins placed by automatic annotation (unreviewed entries).

Sub-pathway: all-trans-phytoene from geranylgeranyl diphosphate
Step 1 of 1: 15-cis-phytoene synthase (EC 2.5.1.32); lycopene beta-cyclase (EC 5.5.1.19). Genes: MBM_00659 (K1X8W8)
  2 (2E,6E,10E)-geranylgeranyl diphosphate = 15-cis-phytoene + 2 diphosphate [RHEA:34475]
  gamma-carotene = all-trans-beta-carotene [RHEA:32239]
  all-trans-lycopene = gamma-carotene [RHEA:32219]
